MapMan bin: Redox homeostasis
Species: Oryza sativa Kitaake
Database: MapMan bin assignment (PLAZA 5.0)
Identifier: 10
Child terms with annotated genes: Redox homeostasis > controlled reactive oxygen generation (10); Redox homeostasis > enzymatic reactive oxygen scavenging (17); Redox homeostasis > glutathione-based redox regulation (84); Redox homeostasis > thiol-based redox regulation (47); Redox homeostasis > ascorbate-based redox regulation (53); Redox homeostasis > tocopherol biosynthesis (12)

Redox homeostasis > controlled reactive oxygen generation (10):
OsKitaake01g315400, OsKitaake11g154800, OsKitaake05g190800, OsKitaake03g223600, OsKitaake05g234800, OsKitaake08g174600, OsKitaake12g166200, OsKitaake01g142100, OsKitaake09g113400, OsKitaake01g390900

Redox homeostasis > enzymatic reactive oxygen scavenging (17):
OsKitaake02g012100, OsKitaake03g026700, OsKitaake03g091600, OsKitaake05g115200, OsKitaake06g029900, OsKitaake11g104800, OsKitaake04g314600, OsKitaake06g290400, OsKitaake04g220500, OsKitaake06g060100, OsKitaake07g264400, OsKitaake02g277900, OsKitaake08g251000, OsKitaake03g184100, OsKitaake04g232000, OsKitaake03g177900, OsKitaake06g009600

Redox homeostasis > glutathione-based redox regulation (84):
OsKitaake11g013600, OsKitaake03g029300, OsKitaake07g046100, OsKitaake10g168800, OsKitaake01g472900, OsKitaake10g169400, OsKitaake05g036400, OsKitaake11g212600, OsKitaake12g070100, OsKitaake04g135900, OsKitaake10g169600, OsKitaake08g241700, OsKitaake10g168400, OsKitaake03g365700, OsKitaake06g088000, OsKitaake07g035900, OsKitaake10g170200, OsKitaake01g472800, OsKitaake11g180400, OsKitaake10g168300, OsKitaake10g169500, OsKitaake03g029000, OsKitaake03g134400, OsKitaake05g021800, OsKitaake10g165202,
OsKitaake10g168500, OsKitaake04g147200, OsKitaake10g165400, OsKitaake03g134300, OsKitaake01g460900, OsKitaake09g075000, OsKitaake10g072900, OsKitaake10g168900, OsKitaake01g164200, OsKitaake10g169100, OsKitaake01g485100, OsKitaake01g208600, OsKitaake01g169400, OsKitaake10g170000, OsKitaake01g170300, OsKitaake10g169800, OsKitaake10g168600, OsKitaake10g178500, OsKitaake05g161200, OsKitaake12g157900, OsKitaake10g169000, OsKitaake02g163800, OsKitaake10g169900, OsKitaake01g170100, OsKitaake12g070200,
OsKitaake01g171500, OsKitaake01g473000, OsKitaake12g088400, OsKitaake10g168700, OsKitaake10g168100, OsKitaake01g169900, OsKitaake09g131500, OsKitaake01g472600, OsKitaake10g168000, OsKitaake01g472700, OsKitaake03g134200, OsKitaake03g029100, OsKitaake10g170100, OsKitaake10g072000, OsKitaake03g246700, OsKitaake12g016800, OsKitaake10g134700, OsKitaake03g269500, OsKitaake01g287400, OsKitaake10g167800, OsKitaake03g029200, OsKitaake10g169700, OsKitaake10g165200, OsKitaake10g169300, OsKitaake01g287300,
OsKitaake01g170500, OsKitaake01g169700, OsKitaake12g138100, OsKitaake11g089000, OsKitaake07g132600, OsKitaake02g211700, OsKitaake10g085000, OsKitaake10g068736, OsKitaake07g135700

Redox homeostasis > thiol-based redox regulation (47):
- OsKitaake10g193600
- OsKitaake07g059100
- OsKitaake01g482900
- OsKitaake04g173100
- OsKitaake08g137100
- OsKitaake01g119200
- OsKitaake04g307900
- OsKitaake03g053900
- OsKitaake04g203800
- OsKitaake03g185500
- OsKitaake06g026100
- OsKitaake02g072200
- OsKitaake06g139100
- OsKitaake07g245000
- OsKitaake01g277000
- OsKitaake04g255200
- OsKitaake02g197700
- OsKitaake03g163600
- OsKitaake09g019400
- OsKitaake02g308100
- OsKitaake07g056200
- OsKitaake06g245300
- OsKitaake05g220800
- OsKitaake01g047900
- OsKitaake02g262200
- OsKitaake05g066400
- OsKitaake02g385500
- OsKitaake02g350800
- OsKitaake09g092700
- OsKitaake05g207800
- OsKitaake01g361200
- OsKitaake05g156000
- OsKitaake04g123000
- OsKitaake06g154000
- OsKitaake04g273000
- OsKitaake04g173200
- OsKitaake01g444400
- OsKitaake07g277000
- OsKitaake07g139600
- OsKitaake03g211800
- OsKitaake07g258000
- OsKitaake03g211700
- OsKitaake03g377700
- OsKitaake06g067300
- OsKitaake07g245100
- OsKitaake05g051000
- OsKitaake06g220400

Redox homeostasis > ascorbate-based redox regulation (53):
OsKitaake01g019500 OsKitaake01g127200 OsKitaake01g284100 OsKitaake01g398700 OsKitaake01g437100 OsKitaake02g020000 OsKitaake02g020100 OsKitaake02g205300 OsKitaake02g264900 OsKitaake02g303600 OsKitaake02g303700 OsKitaake02g380100 OsKitaake03g049100 OsKitaake03g124100 OsKitaake03g136300 OsKitaake03g231600 OsKitaake03g242900 OsKitaake03g315700 OsKitaake04g046200 OsKitaake04g091100 OsKitaake04g091200 OsKitaake04g135100 OsKitaake04g207000 OsKitaake04g250200 OsKitaake04g313300
OsKitaake05g012600 OsKitaake06g090700 OsKitaake07g285200 OsKitaake08g001300 OsKitaake08g011300 OsKitaake08g032900 OsKitaake08g078600 OsKitaake08g138300 OsKitaake08g214600 OsKitaake08g217300 OsKitaake08g240700 OsKitaake08g247700 OsKitaake09g086600 OsKitaake09g180101 OsKitaake09g204200 OsKitaake09g207000 OsKitaake10g009000 OsKitaake10g096000 OsKitaake10g097600 OsKitaake10g151400 OsKitaake11g027800 OsKitaake11g181500 OsKitaake11g189300 OsKitaake12g031500 OsKitaake12g055100
OsKitaake12g055200 OsKitaake12g061300 OsKitaake12g129200

Redox homeostasis > tocopherol biosynthesis (12):
- OsKitaake01g312100
- OsKitaake01g388400
- OsKitaake02g054100
- OsKitaake02g122700
- OsKitaake02g299800
- OsKitaake04g303700
- OsKitaake06g232800
- OsKitaake06g239400
- OsKitaake07g052000
- OsKitaake11g000900
- OsKitaake12g004000
- OsKitaake12g211800
